Carbon fixation pathways in prokaryotes - Borreliella andersonii
KEGG pathway band00720
Organism: Borreliella andersonii (Prokaryotes > Bacteria > Spirochaetota > Borreliella)
Derived from the reference map by orthology, which does not show that the pathway is active here.
Only part of this genome's gene assignments is listed here.
Class: Metabolism > Energy metabolism

Carbon fixation is an important pathway for autotrophs living in various environments. Plants and cyanobacteria fix CO2 as organic compounds using solar energy mainly by the reductive pentose phosphate cycle (also called Calvin cycle, Calvin-Benson cycle, or Calvin-Benson-Bassham cycle). There are, at least, five additional carbon fixation pathways known to exist in autotrophic bacteria and archaea, which differ in reducing compounds, energy source, and oxygen sensitivity of enzymes. (i) The reductive citric acid cycle (Arnon-Buchanan cycle) is found in microaerophiles and anaerobes, such as green sulfur bacteria. In one complete turn of this cycle, four molecules of CO2 are fixed by the enzymes that are sensitive to oxygen, resulting in the production of one molecule of oxaloacetate, which is itself an intermediate of the cycle. (ii) The reductive acetyl-CoA pathway (Wood-Ljungdahl pathway) is found in strictly anaerobic bacteria and archaea (Proteobacteria, Planctomycetes, Spirochaetes, and Euryarchaeota), some of which are methane-forming. A bifunctional enzyme, carbon monoxide dehydrogenase/acetyl-CoA synthase, catalyzes the reactions from CO2 to CO and from CO2 to a methyl group, and then to generate acetyl-CoA. (iii) The 3-hydroxypropionate bicycle is found in some green non-sulphur bacteria of the family Chloroflexaceae. In one complete turn of this bicycle, three molecules of bicarbonate are converted into one molecule of pyruvate. In addition, this bicycle provides the secondary benefit of useful intermediates for biosynthesis: acetyl-CoA, glyoxylate, and succinyl-CoA. (iv) The hydroxypropionate-hydroxybutyrate cycle is found in aerobic Crenarchaeota, Acidianus, Metallosphaera, and Sulfolobales. Some of the intermediates and the carboxylation reactions are the same as in the 3-hydroxypropionate bicycle. One complete turn of this cycle generates two molecules of acetyl-CoA, one of which is reutilized in the the cycle and the other is removed for cell material biosynthesis. (v) The dicarboxylate-hydroxybutyrate cycle was named after its intermediates: succinate (a kind of dicarboxylate) and hydroxybutyrate. This cycle has been found only in Ignicoccus hospitals, a strictly anaerobic hyperthermophilic archaea. Recent genome study suggests that this cycle may exist in Desulfurococcales (to which Ignicoccus belongs) and Thermoproteales (a taxon close to the origin of archaea). The first half of the cycle, from acetyl-CoA to succinate-CoA, corresponds to the reductive citric acid cycle and the latter half of the cycle, from succinate-CoA to two molecules of acetyl-CoA, corresponds to the hydroxypropionate-hydroxybutyrate cycle.

Reactions
  Acetoacetyl-CoA => Acetyl-CoA. 2 Acetyl-CoA <=> CoA + Acetoacetyl-CoA (R00238, EC 2.3.1.9). Catalysed by acetyl-CoA C-acetyltransferase: QIA45_00530.
  Acetyl-CoA <=> Acetyl phosphate. Acetyl-CoA + Orthophosphate <=> CoA + Acetyl phosphate (R00230, EC 2.3.1.8). Catalysed by phosphate acetyltransferase: pta (QIA45_02930).

Modules complete in this genome
  Phosphate acetyltransferase-acetate kinase pathway, acetyl-CoA => acetate (M00579)
